AGORA2 Prevotella albensis DSM 11370: NAD metabolism
Organism: Prevotella albensis DSM 11370
16 reactions and 15 genes.
Reactions are grouped by the subsystem they have in other AGORA2 strains.

1. L-aspartate oxidase, EC 1.4.3.16
   L-aspartate + Water + O2 → Hydrogen peroxide + Ammonium + Oxaloacetate  (cytoplasm)
   Genes: g.207235.CDS.555

2. L-aspartate oxidase, EC 1.4.3.16
   L-aspartate + O2 → Hydrogen peroxide + proton + Iminoaspartate  (cytoplasm)
   Genes: g.207235.CDS.555

3. quinolinate synthase, EC 4.1.99.-
   Dihydroxyacetone phosphate + Iminoaspartate → 2 Water + hydrogenphosphate + quinolinate(2-)  (cytoplasm)
   Genes: g.207235.CDS.398

4. Nicotinate-Nucleotide Diphosphorylase (Carboxylating), EC 2.4.2.19
   2 proton + 5-Phospho-alpha-D-ribose 1-diphosphate + quinolinate(2-) → Carbon dioxide + Nicotinate D-ribonucleotide + Diphosphate  (cytoplasm)
   Genes: g.207235.CDS.1619

5. Nicotinate-Nucleotide Adenylyltransferase, EC 2.7.7.1, 2.7.7.18
   ATP + proton + Nicotinate D-ribonucleotide → Deamino-NAD+ + Diphosphate  (cytoplasm)
   Genes: g.207235.CDS.54 or g.207235.CDS.54

6. NAD synthase (nh3), EC 6.3.1.5, 6.3.5.1
   ATP + Deamino-NAD+ + Ammonium → AMP + proton + Nicotinamide adenine dinucleotide + Diphosphate  (cytoplasm)
   Genes: g.207235.CDS.1870

7. NAD Synthase (Glutamine-Hydrolysing), EC 6.3.5.1
   ATP + Deamino-NAD+ + L-glutamine + Water → AMP + L-glutamate + proton + Nicotinamide adenine dinucleotide + Diphosphate  (cytoplasm)
   Genes: g.207235.CDS.1870

8. Nicotinate-nucleotide dimethylbenzimidazole phosphoribosyltransferase, EC 2.4.2.21
   5,6-Dimethylbenzimidazole + Nicotinate D-ribonucleotide → N1-(5-Phospho-alpha-D-ribosyl)-5,6-dimethylbenzimidazole + proton + Nicotinate  (cytoplasm)
   Genes: g.207235.CDS.1110

9. NAPRTase, EC 2.4.2.11
   proton + Nicotinate + 5-Phospho-alpha-D-ribose 1-diphosphate → Nicotinate D-ribonucleotide + Diphosphate  (cytoplasm)
   Genes: g.207235.CDS.1953

10. Nicotinate D-Ribonucleotide Phosphohydrolase, EC 3.1.3.-, 3.1.3.5
   Water + Nicotinate D-ribonucleotide → Nicotinate D-ribonucleoside + hydrogenphosphate  (cytoplasm)
   Genes: g.207235.CDS.1253 or g.207235.CDS.1528 or g.207235.CDS.1360

11. nucleotide phosphatase, EC 2.4.2.1
   proton + Nicotinate + alpha-D-Ribose 1-phosphate ⇌ Nicotinate D-ribonucleoside + hydrogenphosphate  (cytoplasm)
   Genes: g.207235.CDS.199 or g.207235.CDS.567 or g.207235.CDS.1546

12. NAD Kinase, EC 2.7.1.23
   ATP + Nicotinamide adenine dinucleotide → ADP + proton + Nicotinamide adenine dinucleotide phosphate  (cytoplasm)
   Genes: g.207235.CDS.2162

13. NAD kinase (dTTP), EC 2.7.1.23
   dTTP + Nicotinamide adenine dinucleotide → dTDP + proton + Nicotinamide adenine dinucleotide phosphate  (cytoplasm)
   Genes: g.207235.CDS.2162

14. nicotinamide-nucleotide adenylyltransferase, EC 2.7.7.1, 2.7.7.18
   ATP + proton + NMN → Nicotinamide adenine dinucleotide + Diphosphate  (cytoplasm)
   Genes: g.207235.CDS.54

15. NMN phosphatase, EC 3.1.3.2
   ADP + proton + NMN → ATP + N-Ribosylnicotinamide  (cytoplasm)
   Genes: g.207235.CDS.1433

16. Purine-Nucleoside Phosphorylase, EC 2.4.2.-, 2.4.2.1
   hydrogenphosphate + N-Ribosylnicotinamide ⇌ proton + Nicotinamide + alpha-D-Ribose 1-phosphate  (cytoplasm)
   Genes: g.207235.CDS.1546 or g.207235.CDS.199 or g.207235.CDS.567